MapMan bin: Lipid metabolism > lipid A biosynthesis
Species: Cardamine hirsuta
Database: MapMan bin assignment (PLAZA 5.0)
Identifier: 5.6
Parent bin: Lipid metabolism
Child terms with annotated genes: Lipid metabolism > lipid A biosynthesis > UDP-N-acetylglucosamine O-acyltransferase (LpxA) (1); Lipid metabolism > lipid A biosynthesis > UDP-3-O-acyl N-acetylglucosamine deacetylase (LpxC) (1); Lipid metabolism > lipid A biosynthesis > UDP-3-O-(3-hydroxymyristoyl)glucosamine N-acyltransferase (LpxD) (1); Lipid metabolism > lipid A biosynthesis > lipid-A-disaccharide synthase (LpxB) (1); Lipid metabolism > lipid A biosynthesis > tetra-acyl-disaccharide kinase (LpxK) (1); Lipid metabolism > lipid A biosynthesis > 3-deoxy-D-manno-octulosonic acid (Kdo) transferase (KdtA) (3)

Lipid metabolism > lipid A biosynthesis > UDP-N-acetylglucosamine O-acyltransferase (LpxA) (1):
CARHR237370

Lipid metabolism > lipid A biosynthesis > UDP-3-O-acyl N-acetylglucosamine deacetylase (LpxC) (1):
CARHR026360

Lipid metabolism > lipid A biosynthesis > UDP-3-O-(3-hydroxymyristoyl)glucosamine N-acyltransferase (LpxD) (1):
CARHR227820

Lipid metabolism > lipid A biosynthesis > lipid-A-disaccharide synthase (LpxB) (1):
CARHR102490

Lipid metabolism > lipid A biosynthesis > tetra-acyl-disaccharide kinase (LpxK) (1):
- CARHR096240

Lipid metabolism > lipid A biosynthesis > 3-deoxy-D-manno-octulosonic acid (Kdo) transferase (KdtA) (3):
CARHR208850, CARHR208860, CARHR209530
